Organism: Olea europaea var. sylvestris

Inferred computationally, by protein orthology, from the curated rice pathway; names of forms and residue numbers follow that pathway's proteins.

Steps in order:

(1) Glucosamine-phosphate N-acetyltransferase
Inputs: Ac-CoA + GlcN6P
Outputs: CoA-SH + AcGlcN6P
Takes place in: cytosol
Catalysed by: Homologues of glucosamine 6-phosphate N-acetyltransferase (LOC_Os09g31310.1), glucosamine 6-phosphate N-acetyltransferase activity (EC 2.3.1.4)
Where:
  Ac-CoA = acetyl-CoA(4-)
  GlcN6P = alpha-D-glucosamine 6-phosphate(1-)
  CoA-SH = coenzyme A(4-)
  AcGlcN6P = N-acetyl-D-glucosamine 6-phosphate(2-)
  Homologues of glucosamine 6-phosphate N-acetyltransferase (LOC_Os09g31310.1) = any of OE9A042975, OE9A054011
Followed by: step 2

(2) Phosphoacetylglucosamine mutase
Inputs: AcGlcN6P
Outputs: AcGlcN1P
Takes place in: cytosol
Catalysed by: OE9A032784, phosphoacetylglucosamine mutase activity (EC 5.4.2.3)
Where:
  AcGlcN1P = N-acetyl-alpha-D-glucosamine 1-phosphate(2-)

Members (3): OE9A032784, OE9A042975, OE9A054011

Pathway: UDP-N-acetylgalactosamine biosynthesis
Plant Reactome R-OES-1119386; GO: UDP-N-acetylgalactosamine biosynthetic process (GO:0019277)

Parent pathway: Secondary metabolism